AGORA2 Bifidobacterium longum ERR2221351: Glycolysis/gluconeogenesis
Organism: Bifidobacterium longum ERR2221351
22 reactions and 20 genes.

1. alcohol dehydrogenase (ethanol), EC 1.1.1.1, 1.1.1.71
   Ethanol + NAD+ <-> Acetaldehyde + H+ + NADH  (cytosol)
   Genes: ERR2221351.contigs.RAST.CDS.2000

2. Aldehyde Dehydrogenase (Acetaldehyde, NAD), EC 1.2.1.3, 1.2.1.5
   Acetaldehyde + H2O + NAD+ -> Acetate + 2 H+ + NADH  (cytosol)
   Genes: ERR2221351.contigs.RAST.CDS.1646

3. Enolase, EC 4.2.1.11
   D-Glycerate 2-phosphate <-> H2O + Phosphoenolpyruvate  (cytosol)
   Genes: ERR2221351.contigs.RAST.CDS.1542

4. Pyruvate Kinase, EC 2.7.1.40
   ADP + H+ + Phosphoenolpyruvate -> ATP + Pyruvate  (cytosol)
   Genes: ERR2221351.contigs.RAST.CDS.1507

5. L-Lactate Dehydrogenase, EC 1.1.1.27
   L-lactate + NAD+ <-> H+ + NADH + Pyruvate  (cytosol)
   Genes: ERR2221351.contigs.RAST.CDS.1129 or ERR2221351.contigs.RAST.CDS.513

6. aldose 1-epimerase (glucose), reversible, EC 5.1.3.3
   beta D-glucose <-> D-glucose  (cytosol)
   Genes: ERR2221351.contigs.RAST.CDS.392

7. Hexokinase (D-Glucose:ATP), EC 2.7.1.1, 2.7.1.2
   ATP + D-glucose -> ADP + D-Glucose 6-phosphate + H+  (cytosol)

8. alpha-D-Glucose 6-phosphate ketol-isomerase, EC 5.3.1.9
   D-Glucose 6-phosphate <-> beta-D-glucose 6-phosphate  (cytosol)
   Genes: ERR2221351.contigs.RAST.CDS.951

9. beta-D-Glucose 6-phosphate ketol-isomerase, EC 5.3.1.9
   beta-D-glucose 6-phosphate <-> D-Fructose 6-phosphate  (cytosol)
   Genes: ERR2221351.contigs.RAST.CDS.951

10. Phosphofructokinase, EC 2.7.1.11
   ATP + D-Fructose 6-phosphate -> ADP + D-Fructose 1,6-bisphosphate + H+  (cytosol)

11. Fructose-Bisphosphate Aldolase, EC 4.1.2.13
   D-Fructose 1,6-bisphosphate <-> Dihydroxyacetone phosphate + Glyceraldehyde 3-phosphate  (cytosol)
   Genes: ERR2221351.contigs.RAST.CDS.321

12. Triose-Phosphate Isomerase, EC 5.3.1.1
   Dihydroxyacetone phosphate <-> Glyceraldehyde 3-phosphate  (cytosol)
   Genes: ERR2221351.contigs.RAST.CDS.515

13. Glyceraldehyde-3-Phosphate Dehydrogenase, EC 1.2.1.12, 1.2.1.59
   Glyceraldehyde 3-phosphate + NAD+ + phosphate <-> 3-Phospho-D-glyceroyl phosphate + H+ + NADH  (cytosol)
   Genes: ERR2221351.contigs.RAST.CDS.1080

14. Acylphosphatase, EC 3.6.1.7
   3-Phospho-D-glyceroyl phosphate + H2O -> 3-Phospho-D-glycerate + H+ + phosphate  (cytosol)
   Genes: ERR2221351.contigs.RAST.CDS.1144

15. Phosphoglycerate Kinase, EC 2.7.2.3
   3-Phospho-D-glycerate + ATP <-> 3-Phospho-D-glyceroyl phosphate + ADP  (cytosol)
   Genes: ERR2221351.contigs.RAST.CDS.516

16. Phosphoglycerate Mutase, EC 5.4.2.1, 5.4.2.11, 5.4.2.12
   D-Glycerate 2-phosphate <-> 3-Phospho-D-glycerate  (cytosol)
   Genes: ERR2221351.contigs.RAST.CDS.82 or ERR2221351.contigs.RAST.CDS.1922

17. Glucose-6-Phosphate Isomerase, EC 5.3.1.9
   D-Glucose 6-phosphate <-> D-Fructose 6-phosphate  (cytosol)
   Genes: ERR2221351.contigs.RAST.CDS.951

18. Phosphoglucomutase, EC 5.4.2.2, 5.4.2.5, 5.4.2.8
   D-Glucose 1-phosphate <-> D-Glucose 6-phosphate  (cytosol)
   Genes: ERR2221351.contigs.RAST.CDS.1947 or ERR2221351.contigs.RAST.CDS.1525

19. glucose-1-phosphate adenylyltransferase, EC 2.7.7.27
   ATP + D-Glucose 1-phosphate + H+ -> ADP alpha-D-glucoside(2-) + Diphosphate  (cytosol)
   Genes: ERR2221351.contigs.RAST.CDS.1380 and unknown gene

20. pyruvate dehydrogenase (dihydrolipoamide dehydrogenase), EC 1.8.1.4
   dihydrolipoamide + NAD+ -> H+ + lipoamide + NADH  (cytosol)
   Genes: ERR2221351.contigs.RAST.CDS.1593 or ERR2221351.contigs.RAST.CDS.1951

21. Phosphofructokinase, EC 2.7.1.11
   ATP + D-Tagatose 6-phosphate -> ADP + H+ + D-Tagatose 1,6-biphosphate  (cytosol)

22. D-Glyceraldehyde:NAD+ Oxidoreductase Ec:1.2.1.3
   D-Glyceraldehyde + H2O + NAD+ <-> D-glycerate + 2 H+ + NADH  (cytosol)
   Genes: ERR2221351.contigs.RAST.CDS.1646